Organism: Candidatus Moduliflexus flocculans. Proteins placed by automatic annotation (unreviewed entries).

Sub-pathway: L-leucine from 3-methyl-2-oxobutanoate
Step 1 of 4: 2-isopropylmalate synthase (EC 2.3.3.13). Genes: leuA (U14_03966, A0A0S6VZN3)
  3-methyl-2-oxobutanoate + acetyl-CoA + H2O = (2S)-2-isopropylmalate + CoA + H(+) [RHEA:21524]
Step 4 of 4: branched-chain-amino-acid transaminase (EC 2.6.1.42). Genes: U14_02458 (A0A081BLE9)
  L-leucine + 2-oxoglutarate = 4-methyl-2-oxopentanoate + L-glutamate [RHEA:18321]
  L-isoleucine + 2-oxoglutarate = (S)-3-methyl-2-oxopentanoate + L-glutamate [RHEA:24801]
  L-valine + 2-oxoglutarate = 3-methyl-2-oxobutanoate + L-glutamate [RHEA:24813]
Step 4 of 4: branched-chain-amino-acid transaminase (EC 2.6.1.42). Genes: U14_00742 (A0A0S6VQW8)
  L-leucine + 2-oxoglutarate = 4-methyl-2-oxopentanoate + L-glutamate [RHEA:18321]
  L-valine + 2-oxoglutarate = 3-methyl-2-oxobutanoate + L-glutamate [RHEA:24813]
  L-isoleucine + 2-oxoglutarate = (S)-3-methyl-2-oxopentanoate + L-glutamate [RHEA:24801]

Pathway: L-leucine biosynthesis (amino-acid biosynthesis) in Candidatus Moduliflexus flocculans.
